16S rRNA modification in Maioricimonas rarisocia Mal4

Genome GCF_007747795.1 (Planctomycetota); 9 of 16 orthologous groups present.

- RsmA, 16S rRNA A1518 and A1519 N6-dimethyltransferase RsmA/KsgA/DIM1 (COG0030; EC 2.1.1.182): Mal4_RS12580 (WP_145369575.1, 303 aa)
- RsmB, 16S rRNA C967 or C1407 C5-methylase, RsmB/RsmF family (COG0144; EC 2.1.1.176): Mal4_RS15850 (WP_145370171.1, 488 aa)
- RsmC, 16S rRNA G1207 or 23S rRNA G1835 methylase RsmC/RlmG (COG2813; EC 2.1.1.172;EC 2.1.1.174): Mal4_RS06590 (WP_145367748.1, 357 aa)
- RsmD, 16S rRNA G966 N2-methylase RsmD (COG0742; EC 2.1.1.171): Mal4_RS18430 (WP_145370635.1, 202 aa)
- RsmE, 16S rRNA U1498 N3-methylase RsmE (COG1385; EC 2.1.1.193): Mal4_RS24975 (WP_145372050.1, 243 aa)
- RmsH, 16S rRNA C1402 N4-methylase RsmH (COG0275; EC 2.1.1.199): Mal4_RS10550 (WP_145369124.1, 296 aa)
- RsuA, 16S rRNA U516 or 23S rRNA U2605 pseudouridylate synthase RsuA (COG1187; EC 5.4.99.19): Mal4_RS03740 (WP_145367138.1, 307 aa)
- YbeY, 16S rRNA maturation RNase YbeY (COG0319): Mal4_RS13570 (WP_145369754.1, 168 aa)
- Tsr3, rRNA processing protein Tsr3, pseudoU aminocarboxypropyltransferase (COG2042; EC 2.5.1.-): Mal4_RS15795 (WP_145370163.1, 160 aa)
Not found in this genome: RsmG (COG0357), RsmI (COG0313), RimM (COG0806), IMP4 (COG2136), Nop10 (COG2260), GAR1 (COG3277), RlmE (COG0293)
